# Phagosome - Cucurbita moschata (crookneck pumpkin)
KEGG pathway cmos04145
Organism: Cucurbita moschata (crookneck pumpkin) (Eukaryotes > Plants > Eudicots > Cucumber family)
Genes are placed on KEGG's reference pathway by orthology. The organism may not use every step.
Class: Cellular Processes > Transport and catabolism

Interactions and regulation (reference wiring, genes placed by orthology):
Key: -> activation, -| inhibition, => induced expression, =| repressed expression, --- binding, -+- dissociation, ..> indirect effect, -/- lost interaction, ... state change.
111434185 [RAB5A] group (111434185 [RAB5A], 111445072 [RAB5A], 111445632 [RAB5A], 111457198 [RAB5A], 111457920 [RAB5A]) --- 111462695 [PIK3C3]
111434893 [RAB7A] group (111434893 [RAB7A], 111436729 [RAB7A], 111437519 [RAB7A], 111438399 [RAB7A], 111455038 [RAB7A], 111455864 [RAB7A], 111464163 [RAB7A]) --- the complex of 111430659 [TUBA] group (111430659 [TUBA], 111434601 [TUBA], 111436987 [TUBA], 111439152 [TUBA], 111447383 [TUBA], 111448780 [TUBA], 111453759 [TUBA], 111454877 [TUBA], 111463623 [TUBA]) + 111431340 [TUBB] group (111431340 [TUBB], 111432620 [TUBB], 111434102 [TUBB], 111438199 [TUBB], 111441857 [TUBB], 111443632 [TUBB], 111453718 [TUBB], 111454351 [TUBB], 111456680 [TUBB], 111459535 [TUBB], 111461710 [TUBB], 111462750 [TUBB])
111430659 [TUBA] group --- 111431340 [TUBB] group

Genes:
111462695: phosphatidylinositol 3-kinase [K00914; EC 2.7.1.137]
111438136: 1-phosphatidylinositol-3-phosphate 5-kinase [K00921; EC 2.7.1.150]
111438379: 1-phosphatidylinositol-3-phosphate 5-kinase [K00921; EC 2.7.1.150]
111439025: 1-phosphatidylinositol-3-phosphate 5-kinase [K00921; EC 2.7.1.150]
111447122: 1-phosphatidylinositol-3-phosphate 5-kinase [K00921; EC 2.7.1.150]
111447167: 1-phosphatidylinositol-3-phosphate 5-kinase [K00921; EC 2.7.1.150]
111456236: 1-phosphatidylinositol-3-phosphate 5-kinase [K00921; EC 2.7.1.150]
111461703: 1-phosphatidylinositol-3-phosphate 5-kinase [K00921; EC 2.7.1.150]
111464175: 1-phosphatidylinositol-3-phosphate 5-kinase [K00921; EC 2.7.1.150]
111439194: cathepsin B-like protease 2 [K01363; EC 3.4.22.1]
111432684: dynamin-2A-like isoform X1 [K01528; EC 3.6.5.5]
111438885: dynamin-2A-like isoform X1 [K01528; EC 3.6.5.5]
111444723: dynamin-2A-like [K01528; EC 3.6.5.5]
111456813: dynamin-2A-like [K01528; EC 3.6.5.5]
111441714: V-type H+-transporting ATPase subunit H [K02144]
111463403: V-type H+-transporting ATPase subunit H [K02144]
111456183: V-type H+-transporting ATPase subunit A [K02145; EC 7.1.2.2]
111464441: V-type H+-transporting ATPase subunit A [K02145; EC 7.1.2.2]
111435511: V-type H+-transporting ATPase subunit d [K02146]
111435151: V-type proton ATPase subunit B 2 [K02147]
111455624: V-type proton ATPase subunit B 2-like [K02147]
111430411: V-type H+-transporting ATPase subunit C [K02148]
111445488: V-type H+-transporting ATPase subunit C [K02148]
111437194: V-type H+-transporting ATPase subunit D [K02149]
111451762: V-type H+-transporting ATPase subunit D [K02149]
111435337: V-type H+-transporting ATPase subunit E [K02150]
111442179: V-type H+-transporting ATPase subunit E [K02150]
111436591: V-type H+-transporting ATPase subunit F [K02151]
111462073: V-type H+-transporting ATPase subunit F [K02151]
111441750: V-type H+-transporting ATPase subunit G [K02152]
111462921: V-type H+-transporting ATPase subunit G [K02152]
111442944: V-type H+-transporting ATPase subunit e [K02153]
111445757: V-type H+-transporting ATPase subunit e [K02153]
111438334: V-type proton ATPase subunit a3-like [K02154]
111448591: V-type proton ATPase subunit a1-like [K02154]
111451521: V-type proton ATPase subunit a1-like isoform X1 [K02154]
111454061: V-type proton ATPase subunit a2-like [K02154]
111455062: V-type proton ATPase subunit a3-like [K02154]
111443528: V-type H+-transporting ATPase 16kDa proteolipid subunit [K02155]
111446622: V-type H+-transporting ATPase 16kDa proteolipid subunit [K02155]
111454567: V-type H+-transporting ATPase 16kDa proteolipid subunit [K02155]
111454568: V-type H+-transporting ATPase 16kDa proteolipid subunit [K02155]
111462471: V-type H+-transporting ATPase 16kDa proteolipid subunit [K02155]
111462472: V-type H+-transporting ATPase 16kDa proteolipid subunit [K02155]
111445862: V-type H+-transporting ATPase 21kDa proteolipid subunit [K03661]
111454590: V-type H+-transporting ATPase 21kDa proteolipid subunit [K03661]
111462909: V-type H+-transporting ATPase 21kDa proteolipid subunit [K03661]
111429861: rac-like GTP-binding protein ARAC8 [K04392]
111430960: rac-like GTP-binding protein ARAC1 [K04392]
111431794: rac-like GTP-binding protein 5 [K04392]
111433128: rac-like GTP-binding protein RAC13 [K04392]
111433930: rac-like GTP-binding protein RAC13 [K04392]
111435055: rac-like GTP-binding protein ARAC8 [K04392]
111441118: rac-like GTP-binding protein ARAC7 [K04392]
111444141: rac-like GTP-binding protein ARAC7 [K04392]
111445756: rac-like GTP-binding protein ARAC1 [K04392]
111449120: rac-like GTP-binding protein RAC2 [K04392]
111450752: rac-like GTP-binding protein ARAC7 isoform X1 [K04392]
111451119: rac-like GTP-binding protein RAC2 [K04392]
111451274: rac-like GTP-binding protein RAC1 [K04392]
111454197: rac-like GTP-binding protein 5 [K04392]
111462525: rac-like GTP-binding protein RHO1 [K04392]
111430659: tubulin alpha chain-like [K07374]
111434601: tubulin alpha-4 chain [K07374]
111436987: tubulin alpha-3 chain-like [K07374]
111439152: tubulin alpha-3 chain-like [K07374]
111447383: tubulin alpha chain-like [K07374]
111448780: tubulin alpha-3 chain [K07374]
111453759: tubulin alpha chain-like [K07374]
111454877: tubulin alpha chain-like [K07374]
111463623: tubulin alpha chain [K07374]
111431340: tubulin beta chain-like [K07375]
111432620: tubulin beta-6 chain-like [K07375]
111434102: tubulin beta chain-like [K07375]
111438199: tubulin beta-1 chain [K07375]
111441857: tubulin beta chain-like [K07375]
111443632: tubulin beta chain-like [K07375]
111453718: tubulin beta chain-like [K07375]
111454351: tubulin beta chain-like [K07375]
111456680: tubulin beta chain [K07375]
111459535: tubulin beta chain-like [K07375]
111461710: tubulin beta-6 chain [K07375]
111462750: tubulin beta chain-like [K07375]
111434185: ras-related protein RABF2b-like [K07887]
111445072: ras-related protein RABF1-like [K07887]
111445632: ras-related protein RABF1-like [K07887]
111457198: ras-related protein RABF2b [K07887]
111457920: ras-related protein RABF1-like [K07887]
111434893: ras-related protein RABG3a-like [K07897; EC 3.6.5.2]
111436729: ras-related protein Rab7-like [K07897; EC 3.6.5.2]
111437519: ras-related protein RABG3f [K07897; EC 3.6.5.2]
111438399: ras-related protein Rab7 isoform X1 [K07897; EC 3.6.5.2]
111455038: ras-related protein Rab7 [K07897; EC 3.6.5.2]
111455864: ras-related protein RABG3d-like [K07897; EC 3.6.5.2]
111464163: ras-related protein Rab7 [K07897; EC 3.6.5.2]
111431545: calnexin homolog [K08054]
111456869: calnexin homolog [K08054]
111444222: calreticulin [K08057]
111450475: calreticulin-like [K08057]
111457926: calreticulin-3 [K08057]
111437970: phosphoinositide-3-kinase, regulatory subunit 4 [K08333; EC 2.7.11.1]
111461064: beclin-1-like protein isoform X1 [K08334]
111457534: ubiquitin-like protein ATG12 [K08336]
111433608: ubiquitin-like modifier-activating enzyme atg7 [K08337]
111442026: autophagy protein 5 isoform X1 [K08339]
111430418: autophagy-related protein 8f [K08341]
111431519: autophagy-related protein 8C-like isoform X1 [K08341]
111433905: autophagy-related protein 8C-like [K08341]
111448369: autophagy-related protein 8c [K08341]
111453258: autophagy-related protein 8C-like [K08341]
111456510: autophagy-related protein 8i-like [K08341]
111456961: autophagy-related protein 8C [K08341]
111459630: autophagy-related protein 8f-like isoform X1 [K08341]
111460388: autophagy-related protein 8f-like [K08341]
111461254: autophagy-related protein 8i-like [K08341]
111435689: cysteine protease ATG4-like [K08342; EC 3.4.22.-]
111436439: cysteine protease ATG4-like [K08342; EC 3.4.22.-]
111460417: autophagy-related protein 3-like [K08343]
111460636: autophagy-related protein 3-like [K08343]
111461832: syntaxin-81-like isoform X1 [K08492]
111432118: putative vesicle-associated membrane protein 726 [K08515]
111432421: vesicle-associated membrane protein 711-like [K08515]
111434181: vesicle-associated membrane protein 722-like [K08515]
111436745: vesicle-associated membrane protein 724 [K08515]
111437484: vesicle-associated membrane protein 722-like [K08515]
111442591: vesicle-associated membrane protein 711-like [K08515]
111443592: putative vesicle-associated membrane protein 726 [K08515]
111445601: vesicle-associated membrane protein 727-like [K08515]
111446678: vesicle-associated membrane protein 711-like [K08515]
111449079: vesicle-associated membrane protein 714-like [K08515]
111457114: vesicle-associated membrane protein 721-like [K08515]
111457957: vesicle-associated membrane protein 727-like [K08515]
111459672: vesicle-associated membrane protein 714 [K08515]
111460334: vesicle-associated membrane protein 722-like [K08515]
111460391: vesicle-associated membrane protein 724 [K08515]
111461457: vesicle-associated membrane protein 711-like [K08515]
111463791: vesicle-associated membrane protein 722-like [K08515]
111464270: vesicle-associated membrane protein 722-like [K08515]
111432170: protein transport protein Sec61 subunit beta-like [K09481]
111436746: dynein light chain 1, cytoplasmic-like [K10418]
111449637: dynein light chain 1, cytoplasmic-like [K10418]
111450366: uncharacterized protein LOC111450366 [K10418]
111457511: dynein 8 kDa light chain, flagellar outer arm-like [K10418]
111438717: autophagy-related protein 16 [K17890]
111451361: vacuolar protein sorting-associated protein 11 [K20179]
111445955: vacuolar protein sorting-associated protein 16 [K20180]
111454916: vacuolar protein sorting-associated protein 18 [K20181]
111449553: vacuolar protein sorting-associated protein 33A [K20182]
111444390: vacuolar protein sorting-associated protein 41 homolog [K20184]
111464922: vacuolar fusion protein MON1 [K20195]
111460405: UV radiation resistance-associated gene protein [K21249]
111436358: voltage-gated hydrogen channel 1 [K22644]
111447134: vacuolar fusion protein CCZ1, animal type [K27045]
